A KEGG organism pathway
Organism: Bos indicus (zebu cattle) (Eukaryotes > Animals > Mammals > Artiodactyla)
Projected from a reference pathway through KEGG orthologs, so not all of it need apply to this organism.

Interactions and regulation (reference wiring, genes placed by orthology)
Key: -> activation, -| inhibition, => induced expression, =| repressed expression, --- binding, -+- dissociation, ..> indirect effect, -/- lost interaction, ... state change.
TCN1 --- Cyanocobalamin/Methylcobalamin/Cobamide coenzyme
ZNF143/ZNF76 --- HCFC1
ZNF143/ZNF76 is linked to THAP11 (relation type not given)
HCFC1 => MMACHC
MMAB -> Cob(II)alamin (binding/association)
Cobamide coenzyme -> MMUT
Cobamide coenzyme --- MMAA
MMAA --- MMUT
CBLIF --- Cyanocobalamin/Methylcobalamin/Cobamide coenzyme
TCN2 --- Cyanocobalamin/Methylcobalamin/Cobamide coenzyme
TCN2 --- CD320
CD320 --- TCN2
TCN2 -+- Cyanocobalamin/Methylcobalamin/Cobamide coenzyme
Hydroxocobalamin/Cyanocobalamin/Methylcobalamin -> MMACHC (binding/association)
Cob(II)alamin --- MMADHC
Cob(II)alamin -> MMADHC (binding/association)
MMADHC ... Cob(II)alamin
[Methionine synthase]-cob(II)alamin -> MTRR (binding/association)

Genes
MTR (109553775): methionine synthase isoform X1 [K00548; EC 2.1.1.13]
MTRR (109574962): methionine synthase reductase isoform X1 [K00597; EC 1.16.1.8]
MMAB (109571502): cob(I)yrinic acid a,c-diamide adenosyltransferase, mitochondrial isoform X1 [K00798; EC 2.5.1.17]
MMUT (109577196): methylmalonyl-CoA mutase, mitochondrial [K01847; EC 5.4.99.2]
ABCD4 (109565346): ATP-binding cassette sub-family D member 4 [K05678; EC 7.6.2.8]
CD320 (109561660): CD320 antigen [K06734]
MMAA (109571451): GTPase [K07588; EC 3.6.5.-]
PRDX1 (109556354): peroxiredoxin-1 [K13279; EC 1.11.1.24]
CBLIF (109568745): gastric intrinsic factor [K14615]
LMBRD1 (109563695): LMBR1 domain-containing protein 1 [K14617]
MMACHC (109556357): methylmalonic aciduria and homocystinuria type C protein [K14618; EC 1.16.1.6, 2.5.1.151]
TCN2 (109571296): transcobalamin-2 [K14619]
HCFC1 (109555156): host cell factor 1 [K14966]
ZNF143 (109569734): zinc finger protein 143/76 [K20828]
ZNF76 (109577187): zinc finger protein 143/76 [K20828]
THAP11 (109572300): THAP domain-containing protein 11 [K23211]
TCN1 (109570051): transcobalamin-1 [K25741]
MMADHC (109567908): cobalamin trafficking protein CblD [K26006]

Name of this pathway: Cobalamin transport and metabolism - Bos indicus (zebu cattle)
KEGG pathway biu04980
Class: Organismal Systems > Digestive system
